A KEGG organism pathway
Organism: Peromyscus maniculatus bairdii (prairie deer mouse) (Eukaryotes > Animals > Mammals > Rodents)
Projected from a reference pathway through KEGG orthologs, so not all of it need apply to this organism.
Only part of this genome's gene assignments is listed here.

## Interactions and regulation (reference wiring, genes placed by orthology)
  Amfr activates the complex of Uba52 group (Uba52, Rps27a, Ubb, Ubc) + Mfn1 group (Mfn1, Mfn2, Rhot1, Rhot2, Fkbp8, Tomm70) by ubiquitination.
  Smurf2/Smurf1 activates the complex of Uba52 group + Mfn1 group by ubiquitination.
  Traf2 activates the complex of Uba52 group + Mfn1 group by ubiquitination.
  The complex of Pink1 + Tomm40/Tomm40l + Tomm70 + Tomm20/Tomm20l/143267804 [TOM20] + Tomm7 activates Siah1, Arih1 and Becn1/102919008 [BECN].
  The complex of Pink1 + Tomm40/Tomm40l + Tomm70 + Tomm20/Tomm20l/143267804 [TOM20] + Tomm7 activates Prkn by phosphorylation.
  Arih1 activates the complex of Uba52 group + Mfn1 group by ubiquitination.
  Siah1 activates the complex of Uba52 group + Mfn1 group by ubiquitination.
  Prkn activates the complex of Uba52 group + Mfn1 group by ubiquitination.
  Prkn inhibits Mfn2.
  Pink1 activates Bcl2l1 by phosphorylation.
  Bcl2l1 inhibits Pgam5.
  Pgam5 inhibits Fundc1 by dephosphorylation.
  Fundc1 binds Gabarap group (Gabarap, Gabarapl1, Gabarapl2, Map1lc3b, Map1lc3a).
  Huwe1 activates the complex of Uba52 group + Mfn1 group by ubiquitination.
  Mul1 activates the complex of Uba52 group + Mfn1 group by ubiquitination.
  Tbk1 activates Sqstm1 and Optn by phosphorylation.
  Sqstm1 binds Gabarap group.
  Optn binds Gabarap group.
  Usp8 activates Prkn.
  Usp30 inhibits Mfn1 group.
  Mfn1 group binds Tax1bp1, Sqstm1, Optn and Nbr1.
  Tax1bp1 binds Gabarap group.
  Nbr1 binds Gabarap group.
  Csnk2a2/Csnk2a1/Csnk2b inhibits Fundc1 by phosphorylation.
  Src inhibits Fundc1 by phosphorylation.
  Ulk1 activates Fundc1 and Bnip3/102919348 [BNIP3] by phosphorylation.
  Bnip3/102919348 [BNIP3] binds Gabarap group.
  Eif2ak3 phosphorylates Eif2s1.
  Eif2s1 activates Atf4.
  Atf4 induces expression of Prkn.
  Hras group (Hras, Kras, Nras, Mras, Rras, Rras2) indirectly activates Hif1a.
  Hif1a induces expression of Bnip3/102919348 [BNIP3].
  Mapk8/Mapk9/Mapk10 activates Jun by phosphorylation.
  E2f1 induces expression of Bnip3/102919348 [BNIP3].
  Rela represses expression of Bnip3/102919348 [BNIP3].
  Fkbp8 binds Gabarap group.
  Mul1 binds Gabarap group.
  Phb2 binds Gabarap group.
  Nlrx1 binds Gabarap group.
  Mtx2/Mtx3/Mtx1 binds Gabarap group.
  Rabgef1 activates Rab5a/Rab5b/Rab5c.
  The complex of Mon1b/Mon1a + Ccz1 activates Rab7a/Rab7b.
  Prkn indirectly activates Mitf and Tfe3.
  Fis1 activates Tbc1d15/Tbc1d17.
  Tbc1d15/Tbc1d17 activates Rab7a/Rab7b.

## Genes
  Hras (102905357): GTPase HRas [K02833]
  Uba52 (102911736): ubiquitin-large subunit ribosomal protein L40e [K02927]
  Rps27a (102926163): ubiquitin-small subunit ribosomal protein S27Ae [K02977]
  Csnk2a2 (102912870): (RefSeq) casein kinase II subunit alpha' isoform X1 [K03097; EC 2.7.11.1]
  Csnk2a1 (102926740): (RefSeq) LOW QUALITY PROTEIN: casein kinase II subunit alpha [K03097; EC 2.7.11.1]
  Csnk2b (102923986): (RefSeq) casein kinase II subunit beta isoform X1 [K03115]
  Traf2 (102924448): TNF receptor-associated factor 2 [K03173; EC 2.3.2.27]
  Eif2s1 (102916151): translation initiation factor 2 subunit 1 [K03237]
  Atf4 (102903203): cyclic AMP-dependent transcription factor ATF-4 [K04374]
  Mapk8 (102908318): (RefSeq) mitogen-activated protein kinase 8 isoform X1 [K04440; EC 2.7.11.24]
  Mapk9 (102909110): (RefSeq) mitogen-activated protein kinase 9 isoform X1 [K04440; EC 2.7.11.24]
  Mapk10 (102917009): (RefSeq) mitogen-activated protein kinase 10 isoform X2 [K04440; EC 2.7.11.24]
  Jun (102928375): transcription factor AP-1 [K04448]
  Tp53 (102922013): (RefSeq) cellular tumor antigen p53 isoform X1 [K04451]
  Siah1 (102910185): E3 ubiquitin-protein ligase SIAH1 [K04506; EC 2.3.2.27]
  Prkn (102903079): parkin [K04556; EC 2.3.2.31]
  Bcl2l1 (102920737): (RefSeq) bcl-2-like protein 1 [K04570]
  Smurf2 (102919944): E3 ubiquitin ligase SMURF1/2 [K04678; EC 2.3.2.26]
  Smurf1 (102921159): E3 ubiquitin ligase SMURF1/2 [K04678; EC 2.3.2.26]
  Sp1 (102911933): transcription factor Sp1 [K04684]
  Rela (102921752): transcription factor p65 [K04735]
  Tbk1 (102913039): (RefSeq) serine\/threonine-protein kinase TBK1 [K05410; EC 2.7.11.10]
  Pink1 (102904662): (RefSeq) serine\/threonine-protein kinase PINK1, mitochondrial [K05688; EC 2.7.11.1]
  Src (102903223): (RefSeq) proto-oncogene tyrosine-protein kinase Src isoform X1 [K05704; EC 2.7.10.2]
  Mfn2 (102903137): mitofusin 2 [K06030; EC 3.6.5.-]
  Kras (102914260): GTPase KRas [K07827]
  Nras (102928135): GTPase NRas [K07828]
  Rras (102913949): Ras-related protein R-Ras [K07829]
  Rras2 (102918671): Ras-related protein R-Ras2 [K07830]
  Mras (102905657): Ras-related protein M-Ras [K07831]
  Rhot1 (102915552): mitochondrial Rho GTPase 1 [K07870; EC 3.6.5.-]
  Rhot2 (102921943): mitochondrial Rho GTPase 2 [K07871; EC 3.6.5.-]
  Rab5a (102926859): Ras-related protein Rab-5A [K07887]
  Rab5b (102906849): Ras-related protein Rab-5B [K07888]
  Rab5c (102925440): Ras-related protein Rab-5C [K07889]
  Rab7a (102920905): Ras-related protein Rab-7A [K07897; EC 3.6.5.2]
  Rab7b (102920652): Ras-related protein Rab-7B [K07898]
  Hif1a (102921813): hypoxia-inducible factor 1 alpha [K08268]
  Becn1 (102909974): beclin [K08334]
  102919008: beclin [K08334]
  Gabarap (102909450): GABA(A) receptor-associated protein [K08341]
  Gabarapl1 (102917730): GABA(A) receptor-associated protein [K08341]
  Gabarapl2 (102923674): GABA(A) receptor-associated protein [K08341]
  Ubb (102923670): ubiquitin B/C [K08770]
  Ubc (143270347): ubiquitin B/C [K08770]
  Eif2ak3 (102904928): (RefSeq) eukaryotic translation initiation factor 2-alpha kinase 3 [K08860; EC 2.7.11.1]
  Tfe3 (102908773): transcription factor E3 [K09105]
  Foxo3 (102921257): forkhead box protein O3 [K09408]
  Mitf (102926571): microphthalmia-associated transcription factor [K09455]
  Fkbp8 (102912803): FK506-binding protein 8 [K09574; EC 5.2.1.8]
  Map1lc3b (102919429): microtubule-associated protein 1 light chain [K10435]
  Map1lc3a (102924570): microtubule-associated protein 1 light chain [K10435]
  Huwe1 (102917088): E3 ubiquitin-protein ligase HUWE1 [K10592; EC 2.3.2.26]
  Amfr (102909306): E3 ubiquitin-protein ligase AMFR [K10636; EC 2.3.2.36]
  Tomm40 (102911782): mitochondrial import receptor subunit TOM40 [K11518]
  Tomm40l (102920577): mitochondrial import receptor subunit TOM40 [K11518]
  Usp8 (102916856): ubiquitin carboxyl-terminal hydrolase 8 [K11839; EC 3.4.19.12]
  Usp30 (102912731): ubiquitin carboxyl-terminal hydrolase 30 [K11851; EC 3.4.19.12]
  Arih1 (102903255): ariadne-1 [K11968; EC 2.3.2.31]
  Nlrx1 (102911536): NLR family member X1 [K12653]
  Vcp (102911420): transitional endoplasmic reticulum ATPase [K13525]
  Sqstm1 (102907867): sequestosome 1 [K14381]
  Bnip3 (102911206): BCL2/adenovirus E1B 19 kDa protein-interacting protein 3 [K15464]
  102919348: BCL2/adenovirus E1B 19 kDa protein-interacting protein 3 [K15464]
  Pgam5 (102912471): serine/threonine-protein phosphatase PGAM5 [K15637; EC 3.1.3.16]
  Mul1 (102905904): E3 ubiquitin-protein ligase MUL1 [K15688; EC 2.3.2.27]
  Phb2 (102922116): prohibitin 2 [K17081]
  E2f1 (102910616): transcription factor E2F1 [K17454]
  Tomm70 (102924410): mitochondrial import receptor subunit TOM70 [K17768]
  Tomm20 (102907442): mitochondrial import receptor subunit TOM20 [K17770]
  Tomm20l (102924060): mitochondrial import receptor subunit TOM20 [K17770]
  143267804: mitochondrial import receptor subunit TOM20 [K17770]
  Tomm7 (102913536): mitochondrial import receptor subunit TOM7 [K17771]
  Mtx2 (102915737): metaxin [K17776]
  Mtx3 (102919704): metaxin [K17776]
  Mtx1 (102919980): metaxin [K17776]
  Atg9a (102903464): autophagy-related protein 9 [K17907]
  Atg9b (102924611): autophagy-related protein 9 [K17907]
  Fis1 (102908283): mitochondrial fission 1 protein [K17969]
  Fundc1 (102905246): FUN14 domain-containing protein 1 [K17986]
  Nbr1 (102914588): next to BRCA1 gene 1 protein [K17987]
  Tbc1d17 (102907248): TBC1 domain family member 17 [K19945]
  Optn (102925457): optineurin [K19946]
  Rabgef1 (102907694): Rab5 GDP/GTP exchange factor [K20131]
  Tbc1d15 (102909948): TBC1 domain family member 15 [K20168]
  Mon1b (102920998): vacuolar fusion protein MON1 [K20195]
  Mon1a (102927618): vacuolar fusion protein MON1 [K20195]
  Tax1bp1 (102921962): Tax1-binding protein 1 [K21347]
  Mfn1 (102917375): mitofusin 1 [K21356; EC 3.6.5.-]
  Ulk1 (102926323): (RefSeq) serine\/threonine-protein kinase ULK1 isoform X1 [K21357; EC 2.7.11.1]
  Ccz1 (102910148): vacuolar fusion protein CCZ1, animal type [K27045]

Name of this pathway: Mitophagy - animal - Peromyscus maniculatus bairdii (prairie deer mouse)
KEGG pathway pmav04137
Class: Cellular Processes > Transport and catabolism
